L-arginine degradation via ADI pathway in Rhodococcus wratislaviensis NBRC 100605

Class: Amino-acid degradation. Proteins placed by automatic annotation (unreviewed entries).

Sub-pathway: carbamoyl phosphate from L-arginine
Step 1 of 2: arginine deiminase (EC 3.5.3.6). Genes: arcA (RW1_095_02510, X0Q380)
  L-arginine + H2O = L-citrulline + NH4(+) [RHEA:19597]
